Organism: Marinobacter santoriniensis NKSG1. Proteins placed by automatic annotation (unreviewed entries).

Sub-pathway: sulfite from sulfate
Step 1 of 3: sulfate adenylyltransferase (EC 2.7.7.4). Genes: cysN (MSNKSG1_09118, M7CQU5), cysD (MSNKSG1_09113, M7CV06)
  sulfate + ATP + H(+) = adenosine 5'-phosphosulfate + diphosphate [RHEA:18133]
Step 2 of 3: adenylyl-sulfate kinase (EC 2.7.1.25). Genes: cysC (MSNKSG1_08813, M7CUW0)
  adenosine 5'-phosphosulfate + ATP = 3'-phosphoadenylyl sulfate + ADP + H(+) [RHEA:24152]

Pathway: hydrogen sulfide biosynthesis (sulfur metabolism) in Marinobacter santoriniensis NKSG1.
